L-serine biosynthesis II

Organism: Amborella trichopoda
Source: AmborellaCyc enzyme list, placed on PMN pathways by enzyme name (computationally predicted pathway/genome database)
The source copy stores no step order; order and directions below are inferred from shared metabolites.

Identifier: PWY-8011
Synonyms: glycerate–serine pathway
Pathway class: L-serine Biosynthesis
Linked pathways: 3-phospho-D-glycerate -> glycolysis IV (plant cytosol)
Expected taxonomic range: Viridiplantae
Expected taxonomic range: Viridiplantae
References: PMID 29593770, 10970181, 9177031, 21205613, 23098902, 13385257, 4315933

Summary (from the reference record of this pathway):
General Background L-serine biosynthesis is a major metabolic pathway in many organisms. Its end product, L-serine, is not only used in protein synthesis, but also as a precursor for the biosynthesis of glycine, cysteine, tryptophan, and phospholipids. In addition, it directly or indirectly serves as a source of one-carbon units for the biosynthesis of various compounds. Three different L-serine biosynthetic pathways operate in plants. The best studied pathway occurs in relation to photorespiration, where serine is formed from two molecules of glycine. Another pathway, which operates in plastids and forms 3-phosphooxypyruvate as an intermediate, is described in L-serine biosynthesis I. The third pathway, described here, is initiated in the cytosol and involves a (R)-glycerate intermediate. Sbout This Pathway The glycerate–serine pathway is initiated in the cytosol by the enzyme EC 3.1.3.38, 3-phosphoglycerate phosphatase (PGA phosphatase). This enzyme, which has been described in 1971 [PMID 10970181], has not been studied since and the gene encoding it is not known yet. The enzyme has a broad specificity, but 3-phospho-D-glycerate is its preferred substrate. It is confined to the cytosol and is active at low pH (optimum pH 5.9). Its activity was found high in a C4 plant (sorghum), where serine formation via the photorespiratory pathway is very limited due to a low or absent photorespiration. So far PGA phosphatase has only been reported from plants. The second step of the pathway is catalyzed by isoforms of glycerate dehydrogenase/hydroxypyruvate reductases (HPRs). Three isoforms of hydroxypyruvate reductase have been described in plants - a peroxisomal form (HPR1) [PMID 9177031], a cytosolic form (HPR2) [PMID 3548703, 3281657, 16667010, 2039466, 18952776], and a plastidal form (HPR3) [PMID 16666441, 21205613]. While the cytosolic isoform is the most relevant to this cytosolic pathway, it is not impossible that the pathway occurs under certain conditions also in the peroxisome or plastid [PMID 29593770]. Enzymes catalyzing the last step of the pathway, aminotransferases that form L-serine from hydroxypyruvate, exist in the peroxisome, cytosol and plastid [PMID 21205613]. The reaction can proceed with either L-alanine (EC 2.6.1.51, serine—pyruvate transaminase) or glycine (EC 2.6.1.45, serine—glyoxylate transaminase) as the amino group donor. The Arabidopsis enzyme AGT1, which is classified as EC 2.6.1.14, asparagine—oxo-acid transaminase, can transaminate hydroxypyruvate using L-alanine, L-asparagine, glycine and other amino acids [PMID 23098902]. While the first enzyme of the pathway has so far been described only from plants, the later steps of the pathway, resulting in the production of L-serine from (R)-glycerate, have been described from animals [PMID 13385257] and bacteria [PMID 4315933].

Steps:
1. H2O + 3-phospho-D-glycerate => D-glycerate + phosphate (EC 3.1.3.38; 3-PHOSPHOGLYCERATE-PHOSPHATASE-RXN; location: periplasm (sensu Gram-negative Bacteria))
   no enzyme is linked to this step in the database
2. D-glycerate + NAD(P)+ <=> hydroxypyruvate + NAD(P)H + H+ (EC 1.1.1.81; HYDROXYPYRUVATE-REDUCTASE-RXN)
   enzyme: hydroxypyruvate reductase, encoded by V1.0_SCAFFOLD00152.29, V1.0_SCAFFOLD00001.437
3. glycine + hydroxypyruvate <=> glyoxylate + L-serine (EC 2.6.1.45; SERINE-GLYOXYLATE-AMINOTRANSFERASE-RXN)
   enzyme: serine-glyoxylate aminotransferase, encoded by V1.0_SCAFFOLD00053.49
4. L-alanine + hydroxypyruvate <=> pyruvate + L-serine (EC 2.6.1.51; SERINE--PYRUVATE-AMINOTRANSFERASE-RXN)
   no enzyme is linked to this step in the database
   follows step 2

Genes (3): V1.0_SCAFFOLD00152.29, V1.0_SCAFFOLD00001.437, V1.0_SCAFFOLD00053.49
